Pathway: Carbon fixation pathways in prokaryotes - Arcanobacterium haemolyticum
KEGG pathway ahe00720
Organism: Arcanobacterium haemolyticum (Prokaryotes > Bacteria > Actinomycetota > Arcanobacterium)
The steps and any description are KEGG's general ones. This genome's genes are matched to them by orthology.
Class: Metabolism > Energy metabolism

Carbon fixation is an important pathway for autotrophs living in various environments. Plants and cyanobacteria fix CO2 as organic compounds using solar energy mainly by the reductive pentose phosphate cycle (also called Calvin cycle, Calvin-Benson cycle, or Calvin-Benson-Bassham cycle). There are, at least, five additional carbon fixation pathways known to exist in autotrophic bacteria and archaea, which differ in reducing compounds, energy source, and oxygen sensitivity of enzymes. (i) The reductive citric acid cycle (Arnon-Buchanan cycle) is found in microaerophiles and anaerobes, such as green sulfur bacteria. In one complete turn of this cycle, four molecules of CO2 are fixed by the enzymes that are sensitive to oxygen, resulting in the production of one molecule of oxaloacetate, which is itself an intermediate of the cycle. (ii) The reductive acetyl-CoA pathway (Wood-Ljungdahl pathway) is found in strictly anaerobic bacteria and archaea (Proteobacteria, Planctomycetes, Spirochaetes, and Euryarchaeota), some of which are methane-forming. A bifunctional enzyme, carbon monoxide dehydrogenase/acetyl-CoA synthase, catalyzes the reactions from CO2 to CO and from CO2 to a methyl group, and then to generate acetyl-CoA. (iii) The 3-hydroxypropionate bicycle is found in some green non-sulphur bacteria of the family Chloroflexaceae. In one complete turn of this bicycle, three molecules of bicarbonate are converted into one molecule of pyruvate. In addition, this bicycle provides the secondary benefit of useful intermediates for biosynthesis: acetyl-CoA, glyoxylate, and succinyl-CoA. (iv) The hydroxypropionate-hydroxybutyrate cycle is found in aerobic Crenarchaeota, Acidianus, Metallosphaera, and Sulfolobales. Some of the intermediates and the carboxylation reactions are the same as in the 3-hydroxypropionate bicycle. One complete turn of this cycle generates two molecules of acetyl-CoA, one of which is reutilized in the the cycle and the other is removed for cell material biosynthesis. (v) The dicarboxylate-hydroxybutyrate cycle was named after its intermediates: succinate (a kind of dicarboxylate) and hydroxybutyrate. This cycle has been found only in Ignicoccus hospitals, a strictly anaerobic hyperthermophilic archaea. Recent genome study suggests that this cycle may exist in Desulfurococcales (to which Ignicoccus belongs) and Thermoproteales (a taxon close to the origin of archaea). The first half of the cycle, from acetyl-CoA to succinate-CoA, corresponds to the reductive citric acid cycle and the latter half of the cycle, from succinate-CoA to two molecules of acetyl-CoA, corresponds to the hydroxypropionate-hydroxybutyrate cycle.

Phosphate acetyltransferase-acetate kinase pathway, acetyl-CoA => acetate (module M00579, complete in this genome):
1. Acetyl-CoA <=> Acetyl phosphate. Acetyl-CoA + Orthophosphate <=> CoA + Acetyl phosphate (R00230, EC 2.3.1.8). Catalysed by phosphate acetyltransferase: Arch_1315.
2. Acetyl phosphate <=> Acetate. ATP + Acetate <=> ADP + Acetyl phosphate (R00315, EC 2.7.2.1). Catalysed by acetate kinase: Arch_1316.

Reductive citrate cycle (Arnon-Buchanan cycle) (module M00173, partly present):
1. Acetyl-CoA => Pyruvate. Reaction R01196 or R10866. No gene is listed for this step.
2. Pyruvate => Phosphoenolpyruvate. ATP + Pyruvate + Orthophosphate <=> AMP + Phosphoenolpyruvate + Diphosphate (R00206, EC 2.7.9.1). Catalysed by pyruvate, orthophosphate dikinase: Arch_0240.
3. Phosphoenolpyruvate => Oxaloacetate. Reaction R00345. No gene is listed for this step.
4. Oxaloacetate => (S)-Malate. (S)-Malate + NAD+ <=> Oxaloacetate + NADH + H+ (R00342, EC 1.1.1.37). Catalysed by malate dehydrogenase: Arch_1287.
5. (S)-Malate <=> Fumarate. (S)-Malate <=> Fumarate + H2O (R01082, EC 4.2.1.2). Catalysed by fumarate hydratase, class II: Arch_1319.
6. Fumarate <=> Succinate. Quinone + Succinate <=> Hydroquinone + Fumarate (R02164, EC 1.3.5.1). Catalysed by succinate dehydrogenase flavoprotein subunit: Arch_1331; succinate dehydrogenase iron-sulfur subunit: Arch_1330; succinate dehydrogenase cytochrome b subunit: Arch_1332.
7. Succinate => Succinyl-CoA. ATP + Succinate + CoA <=> ADP + Orthophosphate + Succinyl-CoA (R00405, EC 6.2.1.5). Catalysed by succinyl-CoA synthetase alpha subunit: Arch_1295; succinyl-CoA synthetase beta subunit: Arch_1296.
8. Succinyl-CoA => 2-Oxoglutarate. Reaction R01197. No gene is listed for this step.
9. 2-Oxoglutarate => Isocitrate. Isocitrate + NADP+ <=> 2-Oxoglutarate + CO2 + NADPH + H+ (R00267, EC 1.1.1.42). Catalysed by isocitrate dehydrogenase: Arch_1451.
10. Isocitrate => cis-Aconitate. Isocitrate <=> cis-Aconitate + H2O (R01900, EC 4.2.1.3). Catalysed by aconitate hydratase A / 2-methylisocitrate dehydratase: Arch_0796.
11. cis-Aconitate => Citrate. Citrate <=> cis-Aconitate + H2O (R01325, EC 4.2.1.3). Catalysed by aconitate hydratase A / 2-methylisocitrate dehydratase: Arch_0796.
12. Citrate => (3S)-Citryl-CoA. Reaction R01322. No gene is listed for this step.
13. (3S)-Citryl-CoA => Oxaloacetate + Acetyl-CoA. Reaction R00354. No gene is listed for this step.

Further reactions:
10-Formyltetrahydrofolate => 5,10-Methenyltetrahydrofolate. 5,10-Methenyltetrahydrofolate + H2O <=> 10-Formyltetrahydrofolate + H+ (R01655, EC 3.5.4.9). Catalysed by methylenetetrahydrofolate dehydrogenase (NADP+) / methenyltetrahydrofolate cyclohydrolase: Arch_1275.
5,10-Methenyltetrahydrofolate => 5,10-Methylenetetrahydrofolate. 5,10-Methylenetetrahydrofolate + NADP+ <=> 5,10-Methenyltetrahydrofolate + NADPH (R01220, EC 1.5.1.5). Catalysed by methylenetetrahydrofolate dehydrogenase (NADP+) / methenyltetrahydrofolate cyclohydrolase: Arch_1275.

Modules complete in this genome:
Phosphate acetyltransferase-acetate kinase pathway, acetyl-CoA => acetate (M00579)
